# Cell wall organisation > cell wall proteins > hydroxyproline-rich glycoprotein activities > extensin activities > extensin glycosylation

Organism: Capsicum annuum
Source: MapMan bin assignment (PLAZA 5.0)

Cell wall organisation > cell wall proteins > hydroxyproline-rich glycoprotein activities > extensin activities > extensin glycosylation > extensin serine O-alpha-galactosyltransferase (1):
- CAN.G1334.7

Cell wall organisation > cell wall proteins > hydroxyproline-rich glycoprotein activities > extensin activities > extensin glycosylation > extensin beta-1,2-arabinosyltransferase (2):
- CAN.G1139.8
- CAN.G1126.31

Cell wall organisation > cell wall proteins > hydroxyproline-rich glycoprotein activities > extensin activities > extensin glycosylation > extensin beta-1,3-arabinofuranosyltransferase (XEG113) (1):
CAN.G998.13

Identifier: 21.4.1.3.3
Parent bin: Cell wall organisation > cell wall proteins > hydroxyproline-rich glycoprotein activities > extensin activities
Child terms with annotated genes: Cell wall organisation > cell wall proteins > hydroxyproline-rich glycoprotein activities > extensin activities > extensin glycosylation > extensin serine O-alpha-galactosyltransferase (1); Cell wall organisation > cell wall proteins > hydroxyproline-rich glycoprotein activities > extensin activities > extensin glycosylation > extensin beta-1,2-arabinosyltransferase (2); Cell wall organisation > cell wall proteins > hydroxyproline-rich glycoprotein activities > extensin activities > extensin glycosylation > extensin beta-1,3-arabinofuranosyltransferase (XEG113) (1)
